Photosynthesis > CAM/C4 photosynthesis
Medicago truncatula, MapMan bin assignment (PLAZA 5.0)

Identifier: 1.4
Parent bin: Photosynthesis
Child terms with annotated genes: Photosynthesis > CAM/C4 photosynthesis > phosphoenolpyruvate (PEP) carboxylase activity (7); Photosynthesis > CAM/C4 photosynthesis > NAD-dependent malate dehydrogenase (3)

Photosynthesis > CAM/C4 photosynthesis > phosphoenolpyruvate (PEP) carboxylase activity (7):
Medtr4g079860, Medtr2g076670, Medtr7g116390, Medtr8g463920, Medtr2g092930, Medtr0002s0890, Medtr1g080020

Photosynthesis > CAM/C4 photosynthesis > NAD-dependent malate dehydrogenase (3):
Medtr1g076130, Medtr1g043040, Medtr8g005980
